Organism: Triticum aestivum
Source: PlantRegMap (part 2 of 12)

Genes with the motif in their promoter, continued:
EPlTAEG00000009034, EPlTAEG00000007784, TRAES3BF074500050CFD_g, Traes_4BS_68EB4FCA1, Traes_5DL_5DE2607B8, Traes_5BL_C2F2B539C, Traes_4BS_026D29399, Traes_6AS_E16871D66, Traes_4DS_F21151790, Traes_5AL_CC84CBCD1, Traes_2BL_422A30419, TRAES3BF027700210CFD_g, Traes_1AL_FCD002830, Traes_6DS_046A9EC3D, Traes_4DS_C6648E862, TRAES3BF047300010CFD_NCG, Traes_6AL_4666D9237, TRAES3BF066100070CFD_g, TRAES3BF090800020CFD_g, TRAES3BF061400080CFD_g, Traes_2AS_09457EDD8, Traes_2BS_9551C376E, TRAES3BF152900030CFD_g, EPlTAEG00000001029, Traes_2AL_9410F933C,
Traes_6DL_DB4DDFB821, Traes_2AL_18913037F, Traes_5DS_C431B9881, Traes_5DL_032EB6D58, TRAES3BF175100020CFD_g, Traes_2BS_66FD9E41C, Traes_4BS_D83C91064, Traes_2DL_4848013A6, Traes_1AL_5A569D967, TRAES3BF056800020CFD_g, Traes_7DL_538583735, Traes_2BS_05D4EF663, Traes_3AL_7F7564072, TRAES3BF013500010CFD_g, Traes_7AS_109D0BF06, Traes_5DS_4D49B4F9A, Traes_1AS_1C10F23F2, Traes_4AS_FFBD288B6, Traes_1BL_B83EA92F2, Traes_3AS_DD34DDDE1, TRAES3BF048900210CFD_g, TRAES3BF113300090CFD_g, Traes_1BL_9584CE88D, Traes_5BL_4FED4BFA9, Traes_4DS_A751A891F,
Traes_1BL_514DCE760, Traes_2DL_59719A939, Traes_2BS_5732BEC8A, Traes_2AL_C70217249, TRAES3BF105300050CFD_g, Traes_4DL_83C41A77C1, Traes_4AS_18B1C3691, TRAES3BF008500120CFD_g, Traes_2BL_428BF7743, Traes_1BL_D4F420873, TRAES3BF080500070CFD_g, TRAES3BF026700030CFD_g, Traes_1BS_416AA448E, Traes_5DL_8E2F3049B, Traes_6DS_2BBEF8CF4, TRAES3BF019000160CFD_g, Traes_6AL_E9A292FCD, Traes_2DL_DEEAD35DC, Traes_6BS_9F9E2FBB7, Traes_5DL_327C5EBE2, Traes_2AS_3BC93B2F1, Traes_5BL_CE4CF2D8F, Traes_1AS_4D929BB61, Traes_4DS_C874E8B66, Traes_6DL_1FD00AF99,
Traes_2BS_5B521FD58, TRAES3BF108600040CFD_g, Traes_1BS_417F1AF371, Traes_4BS_A3D3F5C3C, Traes_2BS_B5DBD3AEA, Traes_5DL_41A8E159A, Traes_2DL_CCB14D22F1, Traes_4DL_BBA5E7BFC, Traes_4AS_8E7275248, Traes_2AL_2079C6E79, Traes_4AL_B90EFBE3E, Traes_4BS_A52A7AF9B, TRAES3BF021900030CFD_g, Traes_2AL_2EC22F658, TRAES3BF073700070CFD_g, Traes_2AL_533B673F0, Traes_5BL_273625E5A, TRAES3BF082800180CFD_g, Traes_2DS_D914779EA, Traes_1AL_19817730D, Traes_2AL_C491B7BFF, Traes_2AS_D66FB2E90, Traes_3AL_B9A32D1E8, Traes_7BL_455C22003, Traes_2AL_CFCC2012F,
Traes_1AS_FBC23B71F, Traes_3AS_E8BB7E115, EPlTAEG00000001254, Traes_2AL_3329B7DF0, Traes_6AS_E71EAAD88, Traes_4BS_EF4F939D1, Traes_1AL_1711E23B7, TRAES3BF074200120CFD_g, Traes_4AL_EE0B0770C, Traes_2BS_C270C0C9F, Traes_5AS_3F5DE64F8, Traes_2BL_2A98E7B29, Traes_2BS_5A8E027D3, Traes_1AS_6091B56C7, TRAES3BF040600060CFD_g, TRAES3BF089900040CFD_g, Traes_2BL_1C6F53F3D, Traes_7DS_4DA318C5A, Traes_3AL_45A8015CF, Traes_6AS_0F1EB20C6, EPlTAEG00000006258, Traes_2BL_C6263F179, Traes_2AL_8DDC25C86, Traes_2BS_CB7949E42, Traes_4BS_13C44FE57,
Traes_4BL_80C8C7E8F, Traes_6AL_CDE19196B, Traes_7AL_129F641E31, Traes_4DL_1005826D8, Traes_2BL_0B592F58E, Traes_1BL_083BD03C9, Traes_4DL_C4F5023ED, Traes_2AS_B1012274C1, Traes_4DS_5682875B0, TRAES3BF002100010CFD_ncg, TRAES3BF032000110CFD_g, TRAES3BF091800110CFD_g, Traes_2DL_AF3264A30, Traes_2DL_C2DBCDABA, Traes_5BL_97E563E6B, TRAES3BF053900040CFD_g, Traes_5DL_195E7FFEF, TRAES3BF005300030CFD_g, Traes_2BS_019FCAD9B, Traes_5BL_87E53DDDB, Traes_5BL_2DE304B58, TRAES3BF069000020CFD_g, Traes_6BL_D412AEAC9, Traes_6AL_708A5332C, Traes_2BL_BA71DD685,
Traes_5BL_E7FF6CA4A, TRAES3BF009500010CFD_g, TRAES3BF137200030CFD_g, Traes_4AL_287B5D344, Traes_7AS_B261ECC85, Traes_3B_766420991, TRAES3BF086600050CFD_g, Traes_3DL_8829F527F, Traes_6AS_541E9BF51, Traes_1BL_5EDEAEC1C, Traes_5DL_852F246A7, Traes_2AL_C80262A4C, Traes_6AS_DAD48FFD9, Traes_7AL_B1E569AA8, TRAES3BF056900020CFD_g, TRAES3BF136400040CFD_g, Traes_4DL_F235A3461, Traes_7DL_0DE6FF343, TRAES3BF077900050CFD_g, Traes_7BL_A38105EC0, Traes_6DS_593E364A7, Traes_4AL_D591676E2, Traes_1AL_904F85D72, Traes_3AL_D9ACFD119, Traes_1BS_3A4BE64C7,
Traes_1AL_F680FEF7A, Traes_7AS_E1FB41361, Traes_4DS_DC3C9DC42, TRAES3BF168400280CFD_g, TRAES3BF002600050CFD_g, Traes_1AL_504484416, EPlTAEG00000008828, Traes_1AS_86422F191, TRAES3BF021600160CFD_g, TRAES3BF057800030CFD_g, Traes_5AL_FBD0DC4B3, Traes_5BL_FE2CADC31, Traes_4AS_519B67360, Traes_3AS_30CF6661C, Traes_2BL_B4DD6CC78, Traes_4AL_5DE43D655, Traes_4DS_15C892546, Traes_6DS_B25465C97, Traes_4BL_1D834DF7C, Traes_1AS_2CF9EA77C, Traes_6AS_95E320D93, Traes_7BS_F3B39F1B8, Traes_5AS_DC126CA33, Traes_6AS_34B9AB1E2, Traes_2AL_EC2CE85AC,
Traes_2DL_D55F0FC5F, Traes_2DS_508DEDCC5, Traes_5DL_39377FD9E, Traes_2AS_4452560E3, TRAES3BF026700070CFD_g, Traes_2BL_32439B4F3, Traes_4AL_50F84245B, Traes_7DL_2BC497792, Traes_5DS_3F3E676CF, Traes_2BS_ED73CFB1A, TRAES3BF092700090CFD_g, Traes_6AL_0A83F4D11, TRAES3BF115000230CFD_g, Traes_5AS_AB57A07C1, Traes_4AL_E71877766, Traes_2DS_BA59D98A9, Traes_4AL_42B8CC574, Traes_5BL_AD0B83DAC, Traes_2AS_447B49C12, TRAES3BF030500020CFD_g, Traes_2AL_69767CCC3, Traes_4BL_CC8E15D8A, Traes_4AL_9E0D1CFA6, Traes_7DL_EE8CB71B9, EPlTAEG00000008935,
Traes_2AS_7FA697DCF, Traes_1AL_77ADA5710, Traes_6DS_E43F14117, Traes_2BS_F64FA694B, Traes_6DL_237C26703, Traes_6AL_56964CC95, Traes_7DS_D8400EA6F, Traes_2DL_0BAAC97CC, Traes_5BL_5B3028208, Traes_1DS_F7640A37D, Traes_1DS_5834A7E14, Traes_4BL_6CBFA2771, Traes_5DS_DFFC6BA30, Traes_2BL_C6FFC7F02, Traes_5DL_A552ACFAF, Traes_1DS_3FBF46F31, Traes_5DL_6A8DA8499, Traes_2AL_9A1BB2C26, TRAES3BF052200010CFD_g, Traes_5DS_23B50410D, Traes_4AL_A10C27077, TRAES3BF050200030CFD_g, Traes_1DL_6F940B8A7, TRAES3BF007500030CFD_g, Traes_6DS_2AA316581,
Traes_2AL_6A3BDE6B5, Traes_5DL_DD9491112, Traes_1BS_C115EB140, Traes_2AS_315383305, TRAES3BF080700060CFD_g, Traes_2BS_510BCDA5A, TRAES3BF007300450CFD_g, Traes_7AS_42927FF78, Traes_6AS_85133E85F, Traes_1BL_F85EBA07F, Traes_5AS_0D6F7A22A, Traes_6AS_F205EE33F, Traes_4BS_237D30CB9, Traes_5DL_39C61EFAB, Traes_1AS_E4E2AFB65, Traes_1AS_8EBE61184, Traes_5DL_ACC3B2647, Traes_1AL_6EDAE7905, TRAES3BF050200060CFD_g, TRAES3BF086800110CFD_g, Traes_7DL_A562962E6, Traes_5DL_33A7FAE43, Traes_4AL_7D3A285E4, Traes_1DS_818B903D7, Traes_2BL_BFCA332B8,
Traes_4DL_95271457F, Traes_7AL_F0AD673E0, EPlTAEG00000008662, Traes_7AL_D0A3228201, TRAES3BF082400090CFD_g, Traes_1AL_650719210, Traes_6AL_1463614EC, Traes_5BS_F30056AB3, Traes_2BL_94872CC98, TRAES3BF117800060CFD_g, Traes_7AS_7CA57E6F6, Traes_6AL_30CA74772, Traes_5BL_8CFC93CE8, Traes_2AL_4EB7858AB, Traes_6AS_1EE66DC0D, Traes_6AS_1496A7825, Traes_5DL_E4874FCBE, Traes_5BL_014EC616D, Traes_1DS_34596D06E, Traes_1BL_BB3DC8F7C, Traes_1AL_834747574, TRAES3BF276100090CFD_g, TRAES3BF083000080CFD_g, Traes_3DL_247F72C8D, Traes_3DS_2CE108768,
TRAES3BF001900030CFD_g, TRAES3BF050800230CFD_g, Traes_1BS_7E11DD20D, TRAES3BF014100080CFD_g, Traes_7AL_284F107A0, Traes_3AL_A9D2FD9C1, Traes_6DL_F2F1B1D64, Traes_2DS_C5644B9021, Traes_4AL_27E71F458, Traes_1AL_206AE5B76, Traes_5BL_FFAC25A88, Traes_1BS_0BC4AEF86, TRAES3BF028700090CFD_g, Traes_4DL_613F637FE, TRAES3BF266400020CFD_g, Traes_2DL_FD43C5668, Traes_1AL_40D1E0954, Traes_2BL_6C9860B0D, Traes_1BS_83B054EC2, Traes_1BS_06F3A2D5D, Traes_2AL_B91DD4BF7, Traes_2DL_A62853748, Traes_6BL_2B9222522, Traes_5BS_F6A325D18, Traes_5AS_4F5B9330E,
Traes_2AS_1E8EEBA46, TRAES3BF053100340CFD_g, Traes_2DS_3AB99E493, Traes_6AS_A4F46DED6, TRAES3BF085800080CFD_g, Traes_1BL_990903B46, Traes_5BL_0712210C3, Traes_5BL_1512240F3, Traes_6BL_98F3C9404, Traes_6BL_5ED9D6DEF, Traes_4AS_2970F3369, Traes_6AL_032B203F2, Traes_2DL_00DAD7BF1, Traes_2AL_E5172BD9D, Traes_2BL_1A87D8FE3, Traes_4AL_B616E1A74, Traes_5BL_EC8906F89, Traes_1DL_6DCAF6C80, Traes_5DL_DB5743487, Traes_2AS_690598348, Traes_4BL_866AD4CAB, Traes_1BS_CE840DC06, Traes_2DS_9655944FC, Traes_7AS_F7BA8C654, Traes_4BL_6D714F995,
Traes_6BL_116641644, TRAES3BF173900010CFD_g, Traes_2BS_6940F1F44, Traes_1DS_2C5C37DF9, Traes_6AL_27DFA0577, TRAES3BF067800020CFD_g, Traes_4AS_B523232F0, Traes_2BS_50AFE4296, Traes_2AL_A6DF4B935, Traes_3AL_8851420D2, Traes_2AL_A0AFAC287, Traes_2AL_53D04A987, Traes_1AL_16EECD38D, Traes_1BS_B99F5983F, Traes_2DL_7C96F8434, Traes_4DS_EF0ED3E00, TRAES3BF057600100CFD_g, Traes_6AL_CECA03D93, Traes_7DL_CDB96268D, Traes_7DS_E34DA2F50, Traes_5DL_4FCDCE11D, Traes_4BS_626302BD2, Traes_5AS_442368EF8, Traes_4AS_E2D1D9E5D, TRAES3BF092000080CFD_g,
Traes_3DL_DCA6972A2, Traes_6AL_B2890DCCD, Traes_5BL_886775D46, Traes_2AL_83F958FF1, Traes_5BL_0E86495BC, Traes_1AL_CD486E87A, Traes_1BL_5A5ADA4F91, TRAES3BF111600180CFD_g, Traes_4AL_63DCA3C94, Traes_2BS_D1734EDF9, Traes_5BL_79572CE25, Traes_5BS_71BCDDB09, Traes_2AS_20F7B312E, Traes_5BL_CD0C0F738, TRAES3BF051600090CFD_g, Traes_2DL_B5D7431DE, Traes_6DL_C64103E40, Traes_5BL_A2F8DBD92, TRAES3BF139100020CFD_g, Traes_2DL_7679795E3, TRAES3BF159100010CFD_g, Traes_6AL_477C798AB, Traes_4DL_403BE3247, Traes_5BL_77D6FBFEA, Traes_3AL_45BE2A083,
Traes_5BL_32E055427, Traes_1AS_FC28E3C2D, Traes_7BL_69588C86C, Traes_3DS_1BB6E34D8, Traes_1AL_7A7AF6EBA, Traes_2BL_8037A2504, TRAES3BF013700050CFD_g, Traes_5DS_2A4B9DE9C, Traes_7BL_00A27AF86, TRAES3BF176000010CFD_g, Traes_4DL_4726C2AAE, Traes_4BL_AE61A838A, Traes_7DL_82E920C2F, TRAES3BF068900040CFD_g, Traes_3B_EC9D0FC5F, TRAES3BF032200060CFD_g, Traes_7DL_0E95F6220, TRAES3BF010800040CFD_g, Traes_7DS_B5FBEEE92, TRAES3BF048800020CFD_g, Traes_4DS_8208D038E, Traes_5DS_35A8DC140, Traes_5BL_C0CF6A069, Traes_2BL_5CA3D3163, Traes_7BL_53AA25AA1,
Traes_1AL_A670FC1B3, Traes_2BS_8E58AB42A, Traes_6DS_1CC9DD1EC, TRAES3BF020300060CFD_g, Traes_2BL_51C841B59, Traes_5DL_FF663029A, Traes_5DL_87F629116, TRAES3BF035300170CFD_g, Traes_1AL_41D1791E7, Traes_1BL_340FADB99, Traes_4AL_2B70B04B6, TRAES3BF011900010CFD_g, Traes_1AS_DA58633FE, Traes_6AS_522122669, Traes_3DS_E799374CA, Traes_5BS_0A799BA9E, Traes_4BL_63BDFB322, Traes_5BL_CB26F3E25, TRAES3BF052700390CFD_g, Traes_4BS_5EF53BC38, Traes_4BL_6C165957B, Traes_3AS_9442E0834, Traes_4DS_6AB986FCB, Traes_7AS_4951CD873, Traes_4BS_6C8C96440,
Traes_6AS_C98E22083, TRAES3BF117200050CFD_g, Traes_5BL_E0C2C7D72, Traes_4AL_E57064EF0, Traes_2BL_83EDE2CBB, Traes_6BL_F8C4F363B, EPlTAEG00000002053, Traes_5AS_B366838EF, Traes_4DL_89E7DEB82, Traes_4DS_1FEA099C6, TRAES3BF111700030CFD_g, Traes_7BS_1A6D16C6B, Traes_1DL_2FC3C0384, Traes_3B_C689C92F9, Traes_5DL_C53F6D298, Traes_2BS_CA5B9E87E, Traes_4AL_69F787B4D, Traes_6DL_71190147F, Traes_2BL_60B4F6818, Traes_4DL_607166A04, Traes_4AS_2CFCD8D62, Traes_5BL_56FA033D5, Traes_6BL_6D5582E03, Traes_4BL_CB7BBC8A1, Traes_2BL_BE75F56F9,
Traes_5BL_209E434C5, Traes_4BL_56845B461, Traes_4DL_2CFCB596D, Traes_2DS_632399075, Traes_5BL_A295F6A2F, Traes_6AS_331384F61, Traes_7AL_A6D712A88, Traes_2AS_A8CCC32D3, Traes_1DL_E219BD119, Traes_6DL_C12E32A60, TRAES3BF069400020CFD_g, Traes_5BL_0B5F22C14, Traes_4AL_84E91F1EC, Traes_2BS_CA4347B40, Traes_2AL_2CF8D0BCE, Traes_5BL_6149ECB2E, Traes_6DL_F22923A16, TRAES3BF021600010CFD_g, Traes_6AL_62A161E0F, TRAES3BF091800080CFD_g, Traes_7DS_A0654E722, Traes_4AL_8224C29A9, TRAES3BF077200020CFD_g, Traes_1BL_B0086268D, Traes_2BL_984787AC0,
Traes_4AS_8610A0310, Traes_4AL_DD1B27086, TRAES3BF070800050CFD_g, Traes_2AS_2DF546886, TRAES3BF098500010CFD_g, Traes_2BS_1B0F27580, Traes_4DS_BA92132AD, TRAES3BF032700020CFD_g, Traes_7DL_5134F920B, Traes_6AS_447C71E5B, Traes_4AL_433F090E0, Traes_4BL_2B69C3037, Traes_1BL_BD71E8A4C, Traes_5BS_CB4AE11A5, Traes_7DL_5C895AA41, Traes_7BL_A7BC41079, Traes_5DS_9AB468D1F, Traes_4DL_DBA01668C, Traes_5BL_870054D56, Traes_5BS_D9C608A60, Traes_4DL_ED3A01AA1, Traes_5AS_8756ECB5A, TRAES3BF069100060CFD_g, Traes_4BL_5DBDE54F9, Traes_5DL_8492D9716,
Traes_5BL_2A8C54C5C, Traes_2BS_13A816248, Traes_7AS_59F39D24C, Traes_6BL_2D2AE8A5C, Traes_1AL_49393CDA7, EPlTAEG00000005841, Traes_1AL_5DDBD6138, TRAES3BF075400050CFD_g, Traes_6AS_F23158B25, Traes_5BL_4E837C0A6, Traes_4AS_056805E40, Traes_4BL_7441A85D3, Traes_2DL_6843A472A, TRAES3BF113200040CFD_TG, Traes_4AL_B39B880C3, Traes_4DL_95E7A6512, Traes_4AL_81A97AFD2, TRAES3BF093700090CFD_g, Traes_2DL_8990D79A0, Traes_7BL_F8CD98F81, Traes_2BS_EF12AFEA2, TRAES3BF091600040CFD_g, Traes_2AL_6884B7252, Traes_7AS_AD77EC825, TRAES3BF052700410CFD_g,
Traes_2AS_B1F888C12, Traes_1DL_54D602B04, TRAES3BF053500060CFD_g, Traes_5DL_9BA15A970, Traes_1BS_F53A7C7D1, TRAES3BF021600240CFD_g, TRAES3BF093200160CFD_g, Traes_5BL_DA36E44C41, Traes_2DL_A168393D5, Traes_2AL_8AF8C2665, Traes_5DL_AC94F31AB, Traes_2BL_F0FF68A4F, Traes_1AS_2814AC9A2, Traes_5AS_F179F7CE6, Traes_2AL_836982D92, Traes_2AL_DC3904667, Traes_2AL_70F99D1C6, Traes_5AS_962BCA20C, Traes_4DL_E3750324A, Traes_2DL_E5E28F2C1, Traes_5DL_B2F166A31, TRAES3BF055300030CFD_g, TRAES3BF055300070CFD_g, Traes_5DL_18D9726A0, TRAES3BF071300120CFD_g,
Traes_4AL_C7E2BAF86, Traes_4DL_D0E3F7A84, Traes_2DS_9C87F609A, Traes_4DL_F21E612FF, Traes_2BS_15246AEC8, Traes_4AS_E459380C5, TRAES3BF022700050CFD_g, Traes_6BL_C041F6565, Traes_4BS_2DED67429, Traes_7AL_09A36AAE41, Traes_6AL_E3BE3DE2B, Traes_1BS_0067D0120, TRAES3BF168900020CFD_g, Traes_2AL_ED7BE6E83, Traes_6DL_6CD3FD566, Traes_6AS_AE7376F74, Traes_2BL_E24C6CCC0, Traes_2AL_365E06C30, Traes_1DL_A1DBDA5EB, Traes_3B_250DAB3C0, TRAES3BF060200140CFD_g, TRAES3BF040900040CFD_g, Traes_2BL_931FB03D1, TRAES3BF010400030CFD_g, Traes_2DS_83B99B326,
Traes_7DL_E83413755, Traes_3AL_6E5C3E3E7, Traes_5DL_A30E1AE9A, Traes_1DL_EB8509EBC, Traes_1DS_789E43A29, Traes_5BL_023F3390F, Traes_4DL_021634BC0, Traes_5BS_FF89E832D, Traes_5BS_AF63E8E5C, EPlTAEG00000007481, Traes_2BL_4517FA500, Traes_6DS_C5F8FFEBE, Traes_5DL_C3B688FE2, Traes_4AS_B1E660CB61, Traes_4AS_84CE89EBD, Traes_6AL_429F63CD2, Traes_2BL_21DCC181E, Traes_2DL_0E11C7757, Traes_7AL_B1817743E, Traes_1AS_66A759B84, Traes_2AL_8B0170FAD, Traes_7BL_C4BA39104, Traes_5BL_83291881B, Traes_2BL_60EEC7AC7, Traes_4AS_A90476BF2,
Traes_7BS_E6A16B5A7, Traes_2DS_8D548B151, Traes_2AL_C69D52D2E, Traes_4AS_A7507A8AF, Traes_5BL_CE10853BC, Traes_5BL_AF67BF4C6, Traes_6AS_AEA547287, Traes_2DL_4CA9F1D8B, Traes_4BS_D7E5E888B, Traes_4BS_05D2F0613, Traes_2BL_9DABE98FB, Traes_1DL_EB6F0714A, Traes_1DL_D1E82A0BF, Traes_2DL_036F2A3FC, Traes_6AL_6A883EF6E, Traes_4AL_FCF107EEE, Traes_1AL_BF8F944292, Traes_5BS_8D619EADB, Traes_5DL_5019941BF, Traes_1BL_E9E9EF1C2, Traes_2BS_B86FDFF53, Traes_2DL_A362F1705, TRAES3BF089800060CFD_g, Traes_4DL_E4FBAE522, Traes_1BL_9A1A32022,
Traes_2DS_4247892C7, TRAES3BF201400010CFD_g, TRAES3BF053000050CFD_g, TRAES3BF073800020CFD_g, TRAES3BF065400180CFD_g, TRAES3BF276600010CFD_g, Traes_1AS_C6CE7436C, TRAES3BF156400120CFD_g, Traes_1AL_254CA360E, Traes_5BS_36BF82098, Traes_1DL_6CC9245FE, Traes_2AL_4909F75E6, TRAES3BF086600030CFD_g, Traes_1DL_3322681D3, Traes_2BS_90848E1C91, Traes_5DL_62A611DA9, Traes_1AS_738251441, TRAES3BF082900030CFD_g, Traes_2DL_000136878, Traes_5AL_CAF7F398D, TRAES3BF064900010CFD_g, Traes_2BL_3AFF42078, Traes_2DL_B985E7A31, Traes_7DL_78824DEBA1, Traes_2AL_6FF43A0FD,
Traes_7BS_910A10BDC, Traes_2DL_C7CEEBC5C1, TRAES3BF114600010CFD_g, Traes_3DL_7A9129E6B, Traes_5BL_2F6A611D6, Traes_4BL_701A1200E, Traes_4DL_6190A655A, Traes_6DS_DD7B2465A, Traes_5BL_2A85E0C6C, Traes_2BL_783108144, TRAES3BF099800060CFD_g, Traes_7BL_7A7BC0D15, Traes_1BS_CF0E26C4F, TRAES3BF099800050CFD_g, Traes_6DS_6BD4CA5B2, Traes_7AS_74AE4AC80, TRAES3BF039800030CFD_g, Traes_5BL_5E54DB3A61, Traes_2BL_7D03FCD5D, Traes_6DS_BD6C73516, TRAES3BF061700130CFD_g, Traes_4AL_90B80CAC5, Traes_2DL_3209AE71C, Traes_3AS_ACC13CC21, EPlTAEG00000003361,
Traes_5DL_A0AEC0694, Traes_4DL_BDA6A7C47, TRAES3BF009500110CFD_g, EPlTAEG00000000031, Traes_2DS_9430AAD52, TRAES3BF091500020CFD_g, Traes_7AS_7404ED04E, Traes_6AL_1C94B1C72, EPlTAEG00000006878, Traes_2DS_F005701AA1, Traes_2BL_E850CB451, Traes_7DL_FB1EEEE4F, Traes_3B_F3F7FF511, Traes_1BS_243851B3C, Traes_4AL_6B5C89E7C, Traes_1DS_A26E0003D, Traes_2AL_615D6E997, Traes_7BL_D3D359D5B, Traes_4AS_424A4DD16, Traes_1BS_86B38C739, Traes_1DS_964926308, TRAES3BF049800040CFD_g, Traes_7AL_AEFB16587, Traes_2AL_0189B6EE1, TRAES3BF139300020CFD_g,
Traes_4DS_F75598562, Traes_5BL_F36388166, Traes_1BL_4CAB28F5F, Traes_1AL_D7BDD58BD, Traes_4BL_DA1CE6B1A, Traes_6DS_185723D1E, Traes_7DS_F2128E890, Traes_6DL_DD7D28D5A, Traes_1AL_E6A6C4E8F, TRAES3BF069300050CFD_g, Traes_2BS_65FBE658B, Traes_4AS_FE44F8BBD, Traes_6DS_204661A07, Traes_2BL_A29A926F3, Traes_2DL_E58410BBC, Traes_5BL_12837BB32, Traes_2DS_9FEE99EF1, TRAES3BF091400210CFD_g, TRAES3BF020100010CFD_g, Traes_4DL_19236866D, Traes_7BL_D8CC4A7FE, Traes_6BL_3DFFABABA, Traes_7DL_DA39C2B53, TRAES3BF065400100CFD_g, Traes_6DL_C91BB80C3,
Traes_2DL_0A4B2ED37, Traes_5DL_ED4C1019A, TRAES3BF063200060CFD_g, Traes_2DL_C9EA5D8F1, EPlTAEG00000000704, Traes_1BS_A4FD92A761, Traes_4BL_5370E1E38, Traes_6AL_D85109FAA, Traes_6DS_55643F0F6, Traes_1BS_19CAD4E6A, Traes_2DL_681F9749E, Traes_4BS_B1EA37669, Traes_5DS_63FCA0558, Traes_1AS_66D2A763B, Traes_1AS_65AA58A5E, Traes_1BL_F9D93E1F8, Traes_1AS_8B8D904D7, Traes_1BL_83AA7C022, Traes_5DS_1E2DA15FA, Traes_4DS_DA83A5E27, Traes_2DL_84143EBB3, Traes_2DS_4E7D5E94B, Traes_4DS_926F38C95, Traes_4AL_C06758EF0, Traes_7DL_1AA867C10,
Traes_2BS_E1E541767, Traes_1AL_86FC255E9, TRAES3BF266400040CFD_g, Traes_5DS_846C78092, Traes_2AL_AA4A2A57D, EPlTAEG00000003427, Traes_1AL_83F45B741, Traes_5BL_E4BE45756, Traes_1BL_2499113E7, Traes_2BS_87944581C, Traes_7DS_DAC148393, Traes_1DL_D849C7741, Traes_4BS_0EFD1120D, Traes_4AL_267FD0D43, TRAES3BF041600020CFD_g, Traes_1AL_549195044, Traes_5BL_F4F2638AA, Traes_7AL_B9F16EA3E, Traes_6AL_D1CD0A9CE, Traes_4BS_4D478F6B3, Traes_1AL_5C32D55AE, Traes_2AS_A9B96E2B9, TRAES3BF011300020CFD_g, EPlTAEG00000009347, Traes_4DS_B0F03CF9E,
Traes_5BS_41497FE39, TRAES3BF071300070CFD_g, Traes_6DL_A20148997, Traes_7AL_435AA3217, Traes_6AS_9C1448815, Traes_2BL_82AA2A424, Traes_2AS_BB7AAC01E, Traes_2BS_E63580979, Traes_7DL_E8066BF73, TRAES3BF097600020CFD_g, Traes_4DS_F495922CB, Traes_2AL_637053DA0, Traes_1AL_59DAF08E2, Traes_2DS_5C8A4D416, Traes_6DL_84B2604E5, Traes_7DL_7CBA513CB, Traes_2DS_B45446E6B, Traes_2DL_A951E213C1, Traes_2BS_D583D1FD6, Traes_2DL_BC84D8B61, TRAES3BF098500050CFD_g, Traes_6DS_F70B321FD, Traes_4AL_A710BA481, Traes_4AL_3C11D1759, EPlTAEG00000005511,
Traes_3B_0A0C82DA7, Traes_5BL_9E4ADF969, Traes_1AL_0BC22EBC4, Traes_4DL_52B296C3B, Traes_7BL_4F8123D8C, Traes_7DL_EB22D3FCE, Traes_7DS_17693FCFD, TRAES3BF027700010CFD_g, TRAES3BF097400010CFD_g, Traes_6AS_10CA60FFE, Traes_7DL_5F1F26574, Traes_6DS_813EBCBA9, Traes_6DS_736C683F8, Traes_7AS_36E85FA63, Traes_4AL_B68D646B2, Traes_4BS_40C405125, TRAES3BF091600180CFD_g, Traes_6DL_1A7783E53, Traes_5BS_3A21FAA5D, TRAES3BF186800030CFD_g, Traes_4BL_64D39D133, Traes_6DL_1EF7D8E56, Traes_4BL_8F005532B, Traes_4BS_7B61E08FC, Traes_1DS_249123ED7,
EPlTAEG00000001509, TRAES3BF044400050CFD_g, TRAES3BF093900040CFD_g, Traes_2DL_8CEB98016, Traes_6AL_4445F492E, TRAES3BF072300230CFD_g, Traes_1DS_1425BB5B2, Traes_3DS_9B5001490, Traes_6AS_E20E96E31, TRAES3BF083000260CFD_g, Traes_4DS_28FE68AB6, Traes_7DS_9881A234E, Traes_2DL_0EF199A57, Traes_4BS_BA6866340, Traes_5DL_078F2F803, Traes_6AS_96144E9A3, Traes_4BS_F7359FA2E, TRAES3BF019300040CFD_g, Traes_6AL_873153BA3, Traes_6AS_F47C7B79C, Traes_5DL_33C108E0A, TRAES3BF114000050CFD_g, Traes_6BL_D080DB2E7, Traes_5DL_3DC0ED961, Traes_4DL_72566DB8B,
Traes_2DL_7C5521A9F, Traes_2BL_15E6FB482, TRAES3BF057600070CFD_g, Traes_5DL_1D582FE0B, TRAES3BF111900020CFD_g, Traes_5BL_BF74C88F7, Traes_4DS_557846977, Traes_2DL_36D91761D, TRAES3BF069600190CFD_g, Traes_2BS_5CDCD5152, TRAES3BF113300140CFD_g, Traes_4BL_C973C017F, Traes_1BS_4385A88DE, Traes_2AS_72E9B68D2, Traes_5DL_16B24B57C, Traes_7DL_2EB3442BE, Traes_5BS_2DC7CFA7F, Traes_2AL_639C0A939, Traes_2DL_3B0C839E5, TRAES3BF074200040CFD_g, Traes_7AL_994EA104D, Traes_4BS_DCA6E2BE0, TRAES3BF112700010CFD_g, Traes_4DS_AC76653B6, TRAES3BF103100010CFD_g,
Traes_6AL_77B5B62A7, Traes_3DL_CE06741A7, Traes_3AS_9165253EC, Traes_6BS_D07E7C577, Traes_7DL_CF7DB2BF9, Traes_4BS_773A9E7B9, Traes_4DL_ACEA8882D, Traes_6AL_5A3E5FBBD, Traes_1BL_BFDFA1C1F, Traes_6DL_DC6304F30, TRAES3BF154000020CFD_g, Traes_1DS_B5F4582B9, Traes_5BL_9EE20F0BB1, Traes_7AS_0C4F461A6, Traes_5BL_DAFA62751, Traes_4DS_B12D2AB68, Traes_6DL_472B97393, Traes_6DL_5EDB25BE1, Traes_6AS_F5E93A4C1, Traes_2AL_103675181, Traes_6DL_776CE1DCC, EPlTAEG00000007712, Traes_4DL_6B4AABE69, Traes_4AS_9E9E5FD89, TRAES3BF068600040CFD_g,
Traes_1BL_DE2CF9613, Traes_4BS_A4C015264, Traes_2AS_901012670, Traes_2AS_668ADD623, Traes_4BS_EF67F6008, TRAES3BF042100080CFD_g, Traes_4BL_F37C90CB8, Traes_6DL_C626194DD, TRAES3BF019000200CFD_g, Traes_1AL_37CBE96BC, Traes_5BL_3A58EE4AD, Traes_3AS_C3DED96D1, Traes_4AL_A16A981D6, Traes_6AL_60E7A9254, EPlTAEG00000005547, Traes_1DS_B0DFE7887, Traes_1BS_6B1296240, Traes_6AS_F9770B3A1, Traes_7AS_BAE1C8CEE, Traes_5DL_4E8DD7C5F, Traes_2DL_C8939F784, Traes_2DL_8732A1C56, Traes_3B_D0FE7D42B, Traes_4AL_3B3A39147, TRAES3BF093200140CFD_g,
Traes_4BL_C73920853, Traes_6AL_8F8357672, Traes_2BL_C19B52FE1, TRAES3BF057400030CFD_g, Traes_5AL_C62368973, EPlTAEG00000000678, Traes_2DS_4C162DAFF, Traes_2DL_0DFFD3CE2, Traes_6DL_FD053E3A8, Traes_4AL_CF9DF337F, Traes_6DL_B01E3A7AA, Traes_7AL_08B2A7BB2, Traes_2DS_E04C2AAA3, Traes_1DS_3F816B920, Traes_2BS_539B0CDFE, TRAES3BF273300080CFD_g, TRAES3BF049600010CFD_g, Traes_4BL_C3ABD0761, TRAES3BF108200010CFD_g, Traes_7AS_82855404B, Traes_2AS_E77AB4BD1, TRAES3BF003300050CFD_g, Traes_4BS_FE5D74CBD, EPlTAEG00000000197, Traes_5DL_722FB1E5C1,
Traes_5BL_E2A5162A3, Traes_5DL_800322CA5, Traes_6BL_820B1A800, Traes_2BS_B6A0CB7F7, Traes_4AL_710B39988, Traes_7AL_E14A72218, Traes_2AL_5BDE410D1, TRAES3BF113100010CFD_g, Traes_4BL_AB994752F, Traes_4DL_6A0D5CFCB, Traes_2DS_467C1CCA3, Traes_4AL_088D3E9A6, Traes_1DL_AF71DD3D8, TRAES3BF020100160CFD_g, Traes_2BL_DA060E328, Traes_7BL_B8F8E0C68, Traes_1BL_E3FC48D3D1, Traes_1AL_5BB01542E, Traes_3B_64DB68256, Traes_2DL_378E24FC1, Traes_7AL_E82B36EE2, Traes_4DL_2F2DA9F42, Traes_4AL_5E1A031B4, Traes_4DS_DAC58A2DC, TRAES3BF117100010CFD_g,
Traes_4BS_AAB62F089, Traes_2DS_64EC7E533, TRAES3BF066200020CFD_g, Traes_3DL_F7DDDFC5D, Traes_5DL_42A6CC5FE, Traes_2AS_AC5CB934C, Traes_6AL_D16774F7A, Traes_5BL_CEA21A155, TRAES3BF023500010CFD_g, Traes_4AS_16AEA8461, Traes_5BL_E596E2677, TRAES3BF136800090CFD_g, Traes_2BS_EDD7B86A3, Traes_2AS_72EC97B33, EPlTAEG00000000124, TRAES3BF171300010CFD_g, Traes_5BL_FC592C8CC, Traes_3DS_5CBCB2890, Traes_2BL_30B6AD02A, Traes_5DL_6FB7B7ECE, Traes_6AL_805E07FB0, Traes_5DL_AF293035E, TRAES3BF093600110CFD_g, Traes_1BS_89FFF2584, Traes_1DS_9256376AB,
Traes_5DL_FC5E1C178, Traes_4BS_9467B79F9, Traes_4BL_E866AB876, Traes_4BS_8439AC445, Traes_3AS_2091C5215, Traes_2DS_D10B853E3, Traes_4DL_D25ABA8DF, Traes_5AL_6FDB440FB, Traes_4BL_103767BF6, Traes_1BL_023898C19, Traes_2BL_A943F9DD8, Traes_6AS_603AABD47, Traes_7BS_09B890DD6, Traes_7DS_57C5B8361, Traes_2AS_263A5C433, Traes_6AL_5CA91A86E, Traes_4AS_9ECDC8629, Traes_2DS_AB29E74A1, Traes_6BS_714439F7F, Traes_3AL_48364E4D8, Traes_4AL_CFA8649DA, Traes_5DL_DB8A076AB, Traes_2BL_7D8F45AF6, EPlTAEG00000008617, Traes_5BL_7FB30012A,
Traes_6DL_6442754B1, EPlTAEG00000002464, Traes_2BL_EB51A1B4A, Traes_2AS_E2A0A6F1B, Traes_4BS_B38C92CDF, Traes_7AS_631A20A84, Traes_2DS_6DB53D06E, Traes_2BS_F25018815, Traes_5BL_85F5EFAC3, Traes_5DL_C9A5F0437, Traes_2BL_563FEFA6B, Traes_7DL_8BD588C13, Traes_5DS_5C90E7DBF, Traes_1BL_369772869, Traes_2AS_E826C62BB, Traes_4AS_B5B84B6D1, Traes_1DL_CFD627F06, Traes_2AS_E1BC5FF2C, Traes_4BS_F9C7C2530, TRAES3BF046300150CFD_g, TRAES3BF077200040CFD_g, Traes_6DS_D37F9D4C7, Traes_5DL_17E38786F, Traes_5DL_6F6CAB092, Traes_2BL_D80441793,
Traes_5BL_4BD591B9A, EPlTAEG00000009456, Traes_6BL_BEF129006, Traes_7DL_916158863, TRAES3BF074900020CFD_g, Traes_2AL_E73F95980, Traes_4DS_5CA9BAB5B, TRAES3BF023400040CFD_g, Traes_5DS_F7BDEFF2D, Traes_6AS_0732EF72F, Traes_7AL_FA983723C, TRAES3BF079000020CFD_g, Traes_7DS_90951AFF4, Traes_7AS_95E09D2FF, Traes_4AL_1BABE7DB9, Traes_4AL_70CEA3062, Traes_7DS_98F9E4E55, Traes_6DS_9012BE7B3, Traes_2DS_08D6F2B5C, Traes_2DL_F42271633, Traes_2AL_CF807F3C6, Traes_3B_9CC748276, Traes_2AL_F764F6D1E, Traes_7BL_02F1F25DC, Traes_6DL_E3552E85E,
Traes_4AS_AF7143BFC, Traes_6AS_4A74E9415, Traes_6AL_36AB0312C, Traes_7AL_F23E0C3EC, Traes_5BS_C92ACDB32, TRAES3BF279000140CFD_g, Traes_1AL_AB5F1C8C9, Traes_6DS_3D1A837E3, Traes_1DS_62AB19A32, Traes_3AS_FF831326D, Traes_1DS_59C948E14, Traes_5BS_3D622CF05, Traes_6DS_BF460054E, Traes_7DS_0A6A684F4, Traes_6AL_F41C5CE241, Traes_5BL_A07DDDBA0, TRAES3BF117500080CFD_g, Traes_2BL_C62875A68, Traes_4DL_024236521, TRAES3BF026500180CFD_g, Traes_4AS_9E4E24A67, Traes_2BL_4B3D20D70, Traes_1AS_68C560D6D, Traes_5DL_A9EF7BDF8, Traes_4AL_A40525A54,
Traes_4DS_F0C4FFBA9, Traes_5DS_9A9245845, Traes_1AS_8CCEFEF11, TRAES3BF021800170CFD_g, Traes_2DL_6F0E66DF4, Traes_2BL_E1A6F9A01, Traes_4DL_4F62D792B, Traes_5BL_14A4B3A52, EPlTAEG00000005453, TRAES3BF024700080CFD_g, Traes_1DS_F1A1BFDA2, TRAES3BF072400050CFD_g, Traes_6DS_9A2599CC3, Traes_2AL_0EFC246E7, Traes_5DL_FC21CCC36, TRAES3BF010400220CFD_g, Traes_1AS_22D0B6F28, Traes_6AL_8880879A2, Traes_2AL_7D40B49B7, Traes_1AL_387FCF604, Traes_6DS_F664B2FA0, Traes_1DL_67E7C6FBD, Traes_2AL_E2EC4B301, Traes_2DL_34C291045, Traes_4DS_355C4784B,
Traes_5DL_CB381C808, Traes_7AS_1B650A058, Traes_2BL_2A01A5091, Traes_2DL_873EA2131, Traes_5BS_8CD712BC5, Traes_6AL_45504B16E, TRAES3BF161700010CFD_g, Traes_5DL_DF61ED9DA, TRAES3BF000200040CFD_g, TRAES3BF046400050CFD_g, Traes_6AL_01FB8865C, Traes_2BS_3E1D2BCB2, Traes_2BS_4818EA1FF, Traes_7DL_E24BA8956, TRAES3BF079100060CFD_g, Traes_6DL_F1BADAEB7, TRAES3BF020100140CFD_g, Traes_5BL_1292E81B3, Traes_2BL_CABC9CB52, Traes_2AL_DFCA5917A, Traes_7DL_357BEB7B0, Traes_1BS_29834F374, Traes_6DL_C3FEE9DFF, Traes_2BL_B8DF5016B, TRAES3BF154700060CFD_g,
Traes_6AS_403DD2F49, Traes_1BL_C0641E11A, Traes_1BS_715D10219, Traes_6BS_3D502C4FF, Traes_6AL_9071A4A60, Traes_2AS_92B1A5E02, Traes_1AS_586766A80, Traes_4DL_A20D41F51, Traes_5DS_1179BC0C3, EPlTAEG00000007278, TRAES3BF029000030CFD_g, TRAES3BF270400020CFD_g, TRAES3BF113200140CFD_g, TRAES3BF098000010CFD_g, Traes_4BL_FF651AB7D, TRAES3BF168600080CFD_g, Traes_5AS_A4771E6C3, Traes_1BS_D6B72688C, Traes_4BS_9E1C15FB7, Traes_2BS_B1DD4D5E2, Traes_5DL_18F2E78E0, Traes_2AL_BE7E04753, Traes_5DS_1D1435D04, Traes_4BL_D9E97AA3B, Traes_6AL_EDE705DBA,
Traes_1BL_7A584FBE4, Traes_2BL_A61DD929F, Traes_7DL_7BB5D3468, Traes_6AL_25E0D628A, Traes_2BL_9C51867A2, Traes_2DS_33F85AF76, Traes_7DS_D1231233C, TRAES3BF069100050CFD_g, Traes_4BS_081F0E7CA, TRAES3BF062500070CFD_g, Traes_4BS_357C0D12B, Traes_6AL_8DF6A3F37, Traes_5BL_E15391121, Traes_2AS_697562C77, Traes_6DS_78871A7EA, Traes_4BS_C7DFDD9E2, Traes_2DS_D31AEAD3E, EPlTAEG00000009168, TRAES3BF024300300CFD_g, Traes_2AS_8540A96D1, Traes_1AS_AC7CAC6F3, Traes_6DS_72B4D1248, Traes_1DS_FA545CED7, TRAES3BF019000210CFD_g, Traes_1BS_F9B6B9C50,
Traes_2DL_80FFB7F5C, Traes_6AS_D0963F0C4, Traes_2AL_5323E345C, Traes_5BS_261B58A2E, Traes_4BL_2AC3F6224, Traes_3B_B0674C413, TRAES3BF278300030CFD_g, Traes_4DL_4A0341E1A, TRAES3BF102200050CFD_g, Traes_2BL_EF510548D, Traes_4AL_1C6E2A6BF, Traes_6DL_557D70172, Traes_7DS_919A496FE, Traes_2AL_21B3DBBDC, Traes_4AL_E60E5B7BA, Traes_5DL_7F872A678, Traes_4BL_4D49C13C4, Traes_1BS_B47CA2FE6, Traes_5BL_B820523A7, Traes_1BL_79991B1BB, Traes_2AS_3B0E92500, Traes_2DS_C05B26585, TRAES3BF010200030CFD_g, Traes_6AL_D0DAF923E, Traes_4DL_26ECC8DDC

Regulon: Traes_2BS_B1A73C7A8 targets
